Cholesterol metabolism in Lachnospiraceae nov ERR1022431
Subsystem of AGORA2 Lachnospiraceae nov ERR1022431, a genome-scale metabolic model of Lachnospiraceae nov ERR1022431, version 2.01. It holds 4 reactions and 3 genes.
Reactions are grouped by the subsystem they have in other AGORA2 strains.

- Dimethylallyl diphosphate + Isopentenyl diphosphate -> Geranyl diphosphate + Diphosphate in the cytoplasm. Dimethylallyltranstransferase (EC 2.5.1.1), encoded by ERR1022431.contigs.RAST.CDS.3479 and unknown genes.
- Geranyl diphosphate + Isopentenyl diphosphate -> Farnesyl diphosphate + Diphosphate in the cytoplasm. Geranyltranstransferase (EC 2.5.1.10), encoded by ERR1022431.contigs.RAST.CDS.3479 and unknown genes.
- Farnesyl diphosphate + Isopentenyl diphosphate -> 2-trans,6-trans,10-trans-geranylgeranyl diphosphate(3-) + Diphosphate in the cytoplasm. Farnesyltranstransferase (EC 2.5.1.29), encoded by ERR1022431.contigs.RAST.CDS.290.
- Farnesyl diphosphate + Isopentenyl diphosphate -> Diphosphate + trans,trans,cis-Geranylgeranyl diphosphate in the cytoplasm. Farnesyltranstransferase (Trans, Trans, Cis-Geranylgeranyl Diphosphate-Generating) (EC 2.5.1.-), encoded by ERR1022431.contigs.RAST.CDS.1004.